Protein biosynthesis > ribosome biogenesis > small ribosomal subunit (SSU) > SSU processome > pre-40S ribosomal subunit nuclear export > export factor (Ltv1)
Triticum aestivum, MapMan bin assignment (PLAZA 5.0)

Identifier: 17.1.3.2.2.1
Parent bin: Protein biosynthesis > ribosome biogenesis > small ribosomal subunit (SSU) > SSU processome > pre-40S ribosomal subunit nuclear export

Genes assigned to this bin (6):
LOC123044081, LOC123051954, LOC123104109, LOC123112334, LOC123187833, TraesCS5D03G0608300
